Organism: Macaca mulatta
Source: TargetScanHuman 8.0
Method: default predictions from seed matches in 3' UTRs; a lower score predicts stronger repression; sites lie in this species' sequence aligned to the human 3' UTR, and genes are matched by the human symbol

Cumulative weighted context++ score -0.4 or lower (108):
- UBE2W (ubiquitin conjugating enzyme E2 W)
- RASSF4 (Ras association domain family member 4)
- KCNQ4 (potassium voltage-gated channel subfamily Q member 4)
- SNAI1 (snail family transcriptional repressor 1)
- CITED2 (Cbp/p300 interacting transactivator with Glu/Asp rich carboxy-terminal domain 2)
- ING2 (inhibitor of growth family member 2)
- NEUROD1 (neuronal differentiation 1)
- CAMKK2 (calcium/calmodulin dependent protein kinase kinase 2)
- C9orf40
- GRB2 (growth factor receptor bound protein 2)
- PDE7A (phosphodiesterase 7A)
- KLF7 (KLF transcription factor 7)
- PEA15 (proliferation and apoptosis adaptor protein 15)
- FURIN (furin, paired basic amino acid cleaving enzyme)
- PLCB1 (phospholipase C beta 1)
- RAP2B (RAP2B, member of RAS oncogene family)
- FAM168B (family with sequence similarity 168 member B)
- FLRT2 (fibronectin leucine rich transmembrane protein 2)
- IRS2 (insulin receptor substrate 2)
- SPRED1 (sprouty related EVH1 domain containing 1)
- MATN2 (matrilin 2)
- NXNL2 (nucleoredoxin like 2)
- ARF1 (ADP ribosylation factor 1)
- RO60 (Ro60, Y RNA binding protein)
- APC (APC regulator of WNT signaling pathway)
- SMARCD2 (SWI/SNF related, matrix associated, actin dependent regulator of chromatin, subfamily d, member 2)
- ZCCHC2 (zinc finger CCHC-type containing 2)
- NFE2L2 (NFE2 like bZIP transcription factor 2)
- CNN3 (calponin 3)
- FBXO33 (F-box protein 33)
- LIMS1 (LIM zinc finger domain containing 1)
- RCHY1 (ring finger and CHY zinc finger domain containing 1)
- KLF13 (KLF transcription factor 13)
- VWA5B2 (von Willebrand factor A domain containing 5B2)
- SUN2 (Sad1 and UNC84 domain containing 2)
- YIPF2 (Yip1 domain family member 2)
- TBPL1 (TATA-box binding protein like 1)
- TAGLN3 (transgelin 3)
- KIF20A (kinesin family member 20A)
- KDSR (3-ketodihydrosphingosine reductase)
- MCL1 (MCL1 apoptosis regulator, BCL2 family member)
- USP28 (ubiquitin specific peptidase 28)
- KLHL3 (kelch like family member 3)
- SCRT2 (scratch family transcriptional repressor 2)
- RPL22 (ribosomal protein L22)
- NEUROD6 (neuronal differentiation 6)
- TMSB4X (thymosin beta 4 X-linked)
- UTRN (utrophin)
- ADO (2-aminoethanethiol dioxygenase)
- APBB2 (amyloid beta precursor protein binding family B member 2)
- SERTAD2 (SERTA domain containing 2)
- SEC22A (SEC22 homolog A, vesicle trafficking protein)
- EPHA4 (EPH receptor A4)
- NUFIP1 (nuclear FMR1 interacting protein 1)
- CADM2 (cell adhesion molecule 2)
- VASH2 (vasohibin 2)
- EPDR1 (ependymin related 1)
- KLF5 (KLF transcription factor 5)
- SLC4A4 (solute carrier family 4 member 4)
- PARD6B (par-6 family cell polarity regulator beta)
- NPTN (neuroplastin)
- GNAI3 (G protein subunit alpha i3)
- PBXIP1 (PBX homeobox interacting protein 1)
- RASA1 (RAS p21 protein activator 1)
- PHOSPHO1 (phosphoethanolamine/phosphocholine phosphatase 1)
- SATB1 (SATB homeobox 1)
- VAMP2 (vesicle associated membrane protein 2)
- KCNC3 (potassium voltage-gated channel subfamily C member 3)
- TGFBR2 (transforming growth factor beta receptor 2)
- GALNT7 (polypeptide N-acetylgalactosaminyltransferase 7)
- ANKRD29 (ankyrin repeat domain 29)
- PDP2 (pyruvate dehydrogenase phosphatase catalytic subunit 2)
- CBFB (core-binding factor subunit beta)
- KCTD6 (potassium channel tetramerization domain containing 6)
- USP44 (ubiquitin specific peptidase 44)
- DDIT4 (DNA damage inducible transcript 4)
- OSBPL6 (oxysterol binding protein like 6)
- NEUROD4 (neuronal differentiation 4)
- ZDHHC1 (zinc finger DHHC-type containing 1)
- ACTN4 (actinin alpha 4)
- MYCBP (MYC binding protein)
- PLEKHA3 (pleckstrin homology domain containing A3)
- NFATC3 (nuclear factor of activated T cells 3)
- GAN (gigaxonin)
- OXR1 (oxidation resistance 1)
- NXF1 (nuclear RNA export factor 1)
- SCML1 (Scm polycomb group protein like 1)
- C8orf44-SGK3
- KCND1 (potassium voltage-gated channel subfamily D member 1)
- GFPT2 (glutamine-fructose-6-phosphate transaminase 2)
- TPCN1 (two pore segment channel 1)
- CFL2 (cofilin 2)
- SIGMAR1 (sigma non-opioid intracellular receptor 1)
- CKAP4 (cytoskeleton associated protein 4)
- MAFA (MAF bZIP transcription factor A)
- NFIC (nuclear factor I C)
- NFIA (nuclear factor I A)
- CIB2 (calcium and integrin binding family member 2)
- TES (testin LIM domain protein)
- KPNA5 (karyopherin subunit alpha 5)
- TBC1D19 (TBC1 domain family member 19)
- INHBB (inhibin subunit beta B)
- FEM1C (fem-1 homolog C)
- PDP1 (pyruvate dehydrogenase phosphatase catalytic subunit 1)
- SPHK2 (sphingosine kinase 2)
- GRIK4 (glutamate ionotropic receptor kainate type subunit 4)
- XKR7 (XK related 7)
- OTUD4 (OTU deubiquitinase 4)

Score from -0.4 to -0.2 (317):
ABCC12, ACVR1B, ADAM19, ADAMTS8, ADD1, ADGRA2, AKAP6, AL590483.1, ANGPT1, ANK1, ANK3, ANKRD10, APP, APPL1, ARHGEF40, ARID1A, ARL4A, ASB7, ATG5, ATP2C1, ATP8A1, AUTS2, AZIN1, AZIN2, B3GAT2,
B4GALT1, BCL2, BMPR2, BPNT2, BTBD7, C16orf52, C2CD2, C4H6orf62, C6H5orf24, C6orf120, CALN1, CAMK2G, CANX, CAP1, CAPN15, CASK, CCNJ, CCNT1, CCSAP, CD8A, CDK13, CELF6, CHM, CHRM2, CHST15,
CIC, CLASP2, CLCN5, CLMP, CROT, CSNK1A1, CTDSPL2, CYFIP2, DACH1, DCAF10, DCP1A, DCP2, DESI2, DEXI, DLG2, DLL4, DMXL2, DNM3, DOC2A, DOT1L, DPY19L1, DUSP3, EBF2, EEIG1, EFNB2,
ELAVL4, EPC1, ERO1B, EXOC8, EXT1, FBXL3, FERMT2, FFAR4, FHIP1A, FLI1, FMR1, FOXO1, FOXO3, FXR1, FZD3, GAB1, GABRA1, GALNT3, GAREM, GJA9, GKAP1, GLCCI1, GLRA3, GMCL1, GOLPH3,
GPCPD1, GPHN, GPR158, GRHL3, GRIP1, GXYLT1, GXYLT2, HACD2, HIPK3, HOXC11, HOXC12, HOXC8, HTR1F, IARS1, IFFO2, INHBA, IRF2, IRX2, ITPR1, ITSN2, JAG1, KANSL1, KATNIP, KBTBD8, KCNA1,
KCNA4, KCNB1, KCNH7, KCNIP2, KCNIP4, KCNMB2, KCNQ3, KCTD5, KCTD9, KDM6A, KLF3, KMT2A, KMT2B, LAMP1, LAMP5, LINGO3, LRCH1, LRP12, LRRC57, LZIC, MBTD1, MDN1, ME1, MEF2A, METAP1,
MFAP3L, MFHAS1, MFN1, MIER3, MIMS2, MITF, MKNK2, MORC3, MPPED2, MTDH, MTF2, MTMR12, MYB, MYCL, NCOA2, NEFM, NFATC2, NMT2, NOVA1, NR3C2, NR5A2, NUDT4, ONECUT2, ORC2, OTUD7B,
OTX2, PAX2, PCDH8, PDE3B, PELI1, PHF13, PHF3, PIAS2, PIGA, PIK3R1, PIP4P2, PITPNB, PKN2, PLPBP, PLPPR4, POFUT1, POU4F1, PPARGC1A, PPARGC1B, PPM1D, PPP2R2B, PPP3CA, PROX1, PRR16, PTBP1,
PTF1A, PTPN14, PURA, PXK, RAB7A, RABGAP1, RAD51L3-RFFL, RAD54L2, RAI14, RAP2C, RASL12, RBAK, RBBP5, RCOR1, REST, RFFL, RGS7BP, RHOU, RICTOR, RNF26, ROCK1, ROR1, RPS6KB1, RUNX1T1, RYR2,
RYR3, SAMD12, SAR1B, SEMA4G, SEPT8, SETD7, SGCD, SGK3, SH2B3, SH3BP4, SKI, SLC10A3, SLC35A3, SLC35B4, SLC36A2, SLC6A15, SLCO5A1, SMARCA5, SNAP25, SNTB2, SOCS5, SOST, SOX11, SP3, SP8,
SPOPL, SPRY2, SPTSSB, SPTY2D1, SRC, SRSF1, SRSF10, SSBP3, STEAP2, STIMATE, SUN1, SYN1, SYT1, SYT10, TAB2, TAF5, TBX3, TCERG1L, TCF4, TESK2, TGFB2, TLCD2, TMED8, TMEM178A, TMEM181,
TMEM192, TMEM64, TMX1, TNRC6A, TNRC6C, TOR1AIP1, TP53INP2, TRAK2, TSC22D4, TSHZ1, TTC28, TTYH3, TXNDC11, UBA2, UBN2, UBR1, UBXN2A, UNC5C, USP6, UXS1, VPS37A, VSTM2A, WIPF2, WRNIP1, WWP1,
XYLT2, YBX1, ZBTB2, ZBTB21, ZBTB26, ZBTB43, ZCCHC14, ZCCHC24, ZDHHC2, ZDHHC20, ZDHHC6, ZEB2, ZNF146, ZNF385D, ZNF654, ZNF704, ZNFX1

Score weaker than -0.2, or not scored (436):
A1CF, AAK1, ABAT, ABHD13, AC012123.1, ACAP3, ACVR2A, ADAM10, ADAM23, AFF4, AGO1, AGO3, AIDA, AKT3, ANKRD40, ANKRD50, ANKRD52, ANO3, AP3B1, AP5M1, APLP2, ARID4A, ARK2C, ARNT, ARPP19,
ASIC2, ASXL1, ATAD2B, ATOSA, ATP13A3, ATP2A2, ATP2B2, ATP2B4, ATXN1L, ATXN7, ATXN7L3B, B3GALNT2, BACH2, BAG4, BBX, BEND4, BMAL1, BOD1L1, BPTF, BSN, C17orf75, C20orf112, C2H3orf70, C6orf106, CACNA1B,
CACNA1C, CACNB4, CADM3, CAMK1D, CAND1, CBX5, CCDC50, CCND2, CCSER2, CDH4, CDH6, CDK8, CDON, CELF2, CEP350, CHD1, CLCN3, CLCN4, CLTC, CMC1, CPEB2, CPEB4, CREB5, CREBBP, CREBRF,
CREM, CRMP1, CRTC1, CUX2, CYTH3, DAAM1, DAB1, DAB2, DAGLA, DCAF5, DCLK1, DDI2, DKK2, DLX1, DMD, DNAJB4, DTX3, DVL3, DYRK1A, E2F3, EFHD2, EFNA3, ELAVL2, ELK4, ELL2,
EML6, ERI2, FAF1, FAM124A, FAM135B, FAM168A, FAM171A1, FAM177A1, FAM184B, FAT2, FBRSL1, FBXL4, FBXO32, FGFR2, FIGN, FRK, FRMD5, FRMPD4, FRS2, FSD1L, FYN, FYTTD1, FZD4, GATAD2A, GLCE,
GPR37, GPR4, GRIK2, GRIK3, HAUS3, HCFC2, HCN1, HDLBP, HECW1, HECW2, HELZ, HERC3, HEY2, HLCS, HMCES, HNRNPA0, HS6ST1, IDE, IFNAR2, IGF1R, IGSF10, IKZF1, IKZF2, IKZF5, INO80D,
IQCK, JADE1, JAKMIP3, JARID2, JOSD1, KCNA6, KCNH5, KCNK10, KCNK12, KCNK3, KDM2B, KDM5A, KDM7A, KIAA1549, KIF26B, KLHL5, KMT5B, KPNA4, KREMEN1, LAMC1, LARP1, LCOR, LDLRAD4, LGI2, LHX9,
LMAN1, LNPEP, LOC100430879, LOC695935, LOC702071, LPGAT1, LRRC40, MAGI1, MAP2K6, MAP3K1, MAP4K5, MAPK1IP1L, MAPK4, MAT2A, MBD6, MBNL3, MDGA2, MEF2C, MIOS, MON2, MOV10, MSI2, MTF1, MTHFD2, MYO5A,
NAA15, NAA50, NAV1, NAV2, NAV3, NBEA, NCAM2, NDUFB9, NEBL, NF1, NFIB, NFYA, NHSL3, NLGN4X, NMNAT2, NRARP, NREP, NUFIP2, NUP58, NXPE3, ONECUT1, ORC4, OTUD7A, PALM2AKAP2, PAXBP1,
PCDH7, PCDHA1, PCDHA10, PCDHA11, PCDHA12, PCDHA13, PCDHA2, PCDHA3, PCDHA4, PCDHA5, PCDHA6, PCDHA7, PCDHA8, PCDHA9, PCDHAC1, PCDHAC2, PCDHGA10, PCDHGA11, PCDHGA2, PCDHGA4, PCDHGA5, PCDHGA6, PCDHGA7, PCDHGA8, PCDHGA9,
PCDHGB2, PCDHGB3, PCDHGB6, PCDHGC3, PCDHGC5, PCLO, PDE4D, PDGFA, PDS5A, PHF21A, PKHD1, PKNOX2, PKP4, PLEKHM1, PLXNA4, POU2F1, PPM1H, PPM1K, PPP1R12A, PPP1R12B, PPRC1, PRDM16, PRDM2, PRKAB2, PRKACB,
PRKAR2B, PRKG1, PRRC1, PTAR1, PTCHD3, PTCHD4, PTEN, PTGFRN, PTPN3, PTPRD, PVRL3, PXDN, PXMP4, QKI, RAB11FIP2, RABL3, RALA, RALGPS2, RANBP2, RASGRF2, RBM26, RBM7, RCAN3, RIC8B, RNF152,
RNF169, RNGTT, ROBO2, RP11-1055B8.7, RPL36A-HNRNPH2, RPS6KA5, RSBN1, RTN4RL1, RUNX2, RYK, SBNO2, SCAMP5, SCML2, SCN3A, SCN5A, SCN8A, SEMA4F, SENP7, SEPTIN11, SESN3, SESTD1, SGIP1, SGMS2, SH3KBP1, SIX3,
SLAIN2, SLC16A7, SLC24A4, SLC25A12, SLC25A53, SLC30A3, SLC38A1, SLC44A1, SLC9A6, SLC9A9, SMAD5, SMARCC1, SMIM13, SMIM14, SMURF1, SNCA, SNPH, SOCS2, SORL1, SOX6, SP9, SPIC, SPTBN1, SPTBN4, SRPK1,
SS18, STAU2, STIM2, STK16, STMN2, STRN, STX1B, STYX, SUSD6, SYT4, TAF4, TBC1D30, TENT4A, TET2, TET3, TFDP2, TFEC, TIA1, TJP1, TLCD4, TLK1, TM9SF3, TMEM151B, TMEM168, TMEM233,
TMEM25, TNIK, TNKS, TNRC6B, TP53INP1, TRAF3, TRHDE, TRIM71, TRIO, TRMT9B, TRPM3, TRPS1, TSPYL2, TXLNG, UBE2G1, UBE2K, UBE3B, UBFD1, UBR7, UHRF2, UNKL, USP31, USP49, USP9X, VCL,
VEZF1, VIL1, VIRMA, WASF2, WDR26, WDR47, WIPF1, WNK3, WWC2, XKR4, XYLT1, YTHDC1, ZBTB10, ZBTB20, ZBTB34, ZBTB7B, ZC3H12C, ZC3HAV1, ZDHHC23, ZFYVE9, ZMAT3, ZMIZ1, ZMYND11, ZNF148, ZNF462,
ZNF521, ZNF592, ZNF609, ZNF621, ZNF652, ZNF703, ZNF827, ZNRF2, ZSWIM5, ZSWIM6, ZZEF1

microRNA family: miR-153-3p (seed UGCAUAG)
Members: mml-miR-153-3p UUGCAUAGUCACAAAAGUGA
